# A0A0G2KAY4
Organism: Rattus norvegicus (translated from human by orthology)
Evidence: text mining, prediction, high-throughput screens or automatic expansion of pathway diagrams; not curated as such by hand
Identifier: A0A0G2KAY4

Text-mined or predicted regulation:
Transcription factors without a cited paper, each regulates transcription of A0A0G2KAY4: A0A8I5ZMQ8, Foxa1, Prdm14, Tp53 [PAZAR, DoRothEA confidence D]